Pyridoxal phosphate biosynthesis in Aestuariispira ectoiniformans SWCN16

Genome GCF_025136295.1 (Alphaproteobacteria); 6 of 8 orthologous groups present.

- PdxB, 4-phosphoerythronate dehydrogenase (COG1052; EC 1.1.1.290): IF205_RS03985 (WP_259782002.1, 328 aa), IF205_RS04770 (WP_259782150.1, 323 aa)
  4-phospho-D-erythronate + NAD(+) = (R)-3-hydroxy-2-oxo-4-phosphooxybutanoate + NADH + H(+)
- dxs, Deoxyxylulose-5-phosphate synthase (COG1154; EC 2.2.1.7): IF205_RS10260 (WP_259783193.1, 640 aa)
  D-glyceraldehyde 3-phosphate + pyruvate + H(+) = 1-deoxy-D-xylulose 5-phosphate + CO2
- pdxA, 4-hydroxy-L-threonine phosphate dehydrogenase PdxA (COG1995; EC 1.1.1.262): IF205_RS14945 (WP_259780152.1, 344 aa)
  4-(phosphooxy)-L-threonine + NAD(+) = 3-amino-2-oxopropyl phosphate + CO2 + NADH
- pdxJ, Pyridoxine 5'-phosphate synthase PdxJ (COG0854; EC 2.6.99.2): IF205_RS05620 (WP_259782311.1, 262 aa)
  3-amino-2-oxopropyl phosphate + 1-deoxy-D-xylulose 5-phosphate = pyridoxine 5'-phosphate + phosphate + 2 H2O + H(+)
- pdxK, Pyridoxal/pyridoxine/pyridoxamine kinase (COG2240; EC 2.7.1.35): IF205_RS18750 (WP_259780881.1, 284 aa)
  pyridoxal + ATP = pyridoxal 5'-phosphate + ADP + H(+)
- pdxH, Pyridoxine/pyridoxamine 5'-phosphate oxidase (COG0259; EC 1.4.3.5): IF205_RS09835 (WP_259783113.1, 197 aa)
  (1) pyridoxamine 5'-phosphate + O2 + H2O = pyridoxal 5'-phosphate + H2O2 + NH4(+). (2) pyridoxine 5'-phosphate + O2 = pyridoxal 5'-phosphate + H2O2
Not found in this genome: SNZ1 (COG0214), SNZ2 (COG0311)
